Regulon: Glyma.05G144500 targets
Species: Glycine max
Database: PlantRegMap
Method: promoter motif matches that lie in conserved elements or pass the FunTFBS conservation filter

Targets with a functional binding site (FunTFBS) (8):
Glyma.07G170900, Glyma.18G096400, Glyma.10G031200, Glyma.06G236500, Glyma.01G161300, Glyma.03G218400, Glyma.15G142500, Glyma.17G016600

Targets with a motif in a conserved element (38):
Glyma.14G012600, Glyma.08G042700, Glyma.01G105400, Glyma.13G170000, Glyma.09G010600, Glyma.17G072500, Glyma.03G041600, Glyma.03G224200, Glyma.01G152400, Glyma.08G241700, Glyma.11G058600, Glyma.08G351100, Glyma.01G183700, Glyma.03G034300, Glyma.20G137000, Glyma.10G276100, Glyma.17G207800, Glyma.16G101200, Glyma.U029800, Glyma.10G254500, Glyma.12G011000, Glyma.02G149200, Glyma.09G211400, Glyma.02G245600, Glyma.01G133200,
Glyma.04G126500, Glyma.10G011800, Glyma.12G046300, Glyma.14G102800, Glyma.15G103400, Glyma.06G290700, Glyma.17G080300, Glyma.05G175500, Glyma.06G139500, Glyma.02G011200, Glyma.09G155300, Glyma.01G128700, Glyma.17G222600
